Axon guidance - Prionailurus viverrinus (fishing cat)
KEGG pathway pviv04360
Organism: Prionailurus viverrinus (fishing cat) (Eukaryotes > Animals > Mammals > Carnivora)
Derived from the reference map by orthology, which does not show that the pathway is active here.
Class: Organismal Systems > Development and regeneration

Axon guidance represents a key stage in the formation of neuronal network. Axons are guided by a variety of guidance factors, such as netrins, ephrins, Slits, and semaphorins. These guidance cues are read by growth cone receptors, and signal transduction pathways downstream of these receptors converge onto the Rho GTPases to elicit changes in cytoskeletal organization that determine which way the growth cone will turn.

## Interactions and regulation (reference wiring, genes placed by orthology)
Key: -> activation, -| inhibition, => induced expression, =| repressed expression, --- binding, -+- dissociation, ..> indirect effect, -/- lost interaction, ... state change.
NTNG1 --- LRRC4C
NTN1 -> DCC; the complex of DCC + UNC5B group (UNC5B, UNC5A, UNC5C, UNC5D)
DCC -> PLCG1/PLCG2
DCC -> PTK2 (phosphorylation)
DCC --- NCK1
NCK1 --- PAK1 group (PAK1, PAK2, PAK3, PAK4, PAK5, PAK6)
PTK2 -> FYN; SRC
SRC -> RAC1/RAC2/RAC3; CDC42
CDC42 -> PAK1 group; ABLIM1/ABLIM2/ABLIM3
RAC1/RAC2/RAC3 -> PAK1 group; ABLIM1/ABLIM2/ABLIM3
FYN -> RAC1/RAC2/RAC3; CDC42
FYN -| RHOA
RHOA -> ROCK1/ROCK2
PLCG1/PLCG2 -> Calcium cation (indirect effect)
Calcium cation -> PPP3CB group (PPP3CB, PPP3CC, PPP3CA, PPP3R2, PPP3R1)
PPP3CB group -> NFATC2/NFATC3/NFATC4 (dephosphorylation)
NTNG2 --- LRRC4
RGMA -> NEO1
NEO1 -> PTK2
NEO1 --- ARHGEF12
PTK2 -> RHOA (indirect effect)
ROCK1/ROCK2 -> MYL5 group (MYL5, MYL9, 125149159 [MYL12], 125149160 [MYL12]) (phosphorylation)
PTK2 -> DCC; UNC5B group (phosphorylation)
UNC5B group --- PTPN11/125174008 [PTPN11]
SRC -> DCC; UNC5B group (phosphorylation)
EFNA4 group (EFNA4, EFNA3, EFNA1, EFNA2, EFNA5) -> RASA1; FYN; EPHA1 group (EPHA1, EPHA2, EPHA3, EPHA4, EPHA5, EPHA6, EPHA7, EPHA8)
EPHA1 group -> ABL1; RASA1; NGEF
NGEF -> RHOA
NGEF -| RAC1/RAC2/RAC3; CDC42
RASA1 -| HRAS/KRAS/NRAS
HRAS/KRAS/NRAS -> MAPK1/MAPK3 (indirect effect)
ABL1 -> ENAH
EFNB3/EFNB1/EFNB2 -> EPHB1 group (EPHB1, EPHB2, EPHB3, EPHB4, EPHB6)
EFNB3/EFNB1/EFNB2 --- RGS3
RGS3 -| GNAI2/GNAI1/GNAI3
EPHB1 group -> ABL1; RASA1; NGEF
CXCL12 -> CXCR4
CXCR4 -> GNAI2/GNAI1/GNAI3
SLIT1 -> ROBO2; ROBO1
ROBO1 -> SRGAP2/SRGAP3/SRGAP1; PAK1 group
PAK1 group -> RAC1/RAC2/RAC3
SRGAP2/SRGAP3/SRGAP1 -| CDC42
ROBO2 -> SRGAP2/SRGAP3/SRGAP1; PAK1 group
SLIT2 -> ROBO2; ROBO1
ROBO3 -| ROBO1
ABL1 -> ENAH; ROBO2; ROBO1 (phosphorylation)
SEMA3G group (SEMA3G, SEMA3B, SEMA3F, SEMA3C, SEMA3D, SEMA3A, SEMA3E) -> NRP1
L1CAM -> NRP1
FES -> PLXNA2 group (PLXNA2, PLXNA3, PLXNA4, PLXNA1); DPYSL2 (phosphorylation)
PLXNA2 group -> RAC1/RAC2/RAC3
PLXNA2 group --- RND1; NRP1
PAK1 group -> LIMK1/LIMK2 (phosphorylation)
LIMK1/LIMK2 -| CFL1/CFL2/125146517 [CFL] (phosphorylation)
RND1 -| RHOA
FYN -> PLXNA2 group; CDK5 (phosphorylation)
CDK5 -> DPYSL2 (phosphorylation)
RHOD -| RND1
RHOD --- PLXNA2 group
GSK3B -> DPYSL2 (phosphorylation)
SEMA4G group (SEMA4G, SEMA4D, SEMA4A, SEMA4C, SEMA4F, SEMA4B) -> PLXNB1/PLXNB3/PLXNB2
PLXNB1/PLXNB3/PLXNB2 -| RAC1/RAC2/RAC3; RRAS
PLXNB1/PLXNB3/PLXNB2 --- MET; RND1; ARHGEF12
RRAS -> RHOA
RHOA -> RAF1 (indirect effect)
ARHGEF12 -> RHOA
RND1 -> RHOA
SEMA7A -> PLXNC1; ITGB1
ITGB1 -> PTK2 (indirect effect)
PTK2 -> MAPK1/MAPK3 (indirect effect)
SHH -> PTCH1; BOC
PTCH1 -> SMO
SMO -> PRKCA
SMO -> Calcium cation (indirect effect)
Calcium cation -> PRKCA
PRKCA -> ILK (phosphorylation)
BOC -> SMO
SMO -> FYN/SRC (phosphorylation, indirect effect)
WNT5A/WNT5B -> FZD3; RYK
RYK -> Calcium cation (indirect effect)
Calcium cation -> CAMK2G group (CAMK2G, CAMK2B, CAMK2D, CAMK2A)
FZD3 -> Calcium cation (indirect effect)
WNT4 -> FZD3
FZD3 -> PIK3CD group (PIK3CD, PIK3CB, PIK3CA, PIK3R2, PIK3R1, PIK3R3) (indirect effect)
PIK3CD group -> PDPK1 (indirect effect)
PDPK1 -> the complex of PRKCZ + PARD6G/PARD6A/PARD6B + PARD3 (indirect effect)
the complex of PRKCZ + PARD6G/PARD6A/PARD6B + PARD3 -| GSK3B (phosphorylation)
the complex of BMP7 + GDF7 -> the complex of BMPR1B + BMPR2
the complex of BMPR1B + BMPR2 -> LIMK1
LIMK1 -| CFL1/CFL2/125146517 [CFL] (phosphorylation)
TRPC1 group (TRPC1, TRPC3, TRPC4, TRPC5, TRPC6) -> BMPR2
PPP3CB group -> SSH3/SSH1/SSH2
SSH3/SSH1/SSH2 -> CFL1/CFL2/125146517 [CFL] (dephosphorylation)
PARD3 --- the complex of PRKCZ + PARD6G/PARD6A/PARD6B

## Genes
WNT4 (125172782): protein Wnt-4 isoform X1 [K00408]
WNT5A (125160630): protein Wnt-5a isoform X1 [K00444]
WNT5B (125170942): protein Wnt-5b [K00444]
PIK3CD (125172980): phosphatidylinositol 4,5-bisphosphate 3-kinase catalytic subunit delta isoform isoform X1 [K00922; EC 2.7.1.153]
PIK3CB (125174838): phosphatidylinositol 4,5-bisphosphate 3-kinase catalytic subunit beta isoform [K00922; EC 2.7.1.153]
PIK3CA (125175184): phosphatidylinositol 4,5-bisphosphate 3-kinase catalytic subunit alpha isoform [K00922; EC 2.7.1.153]
PLCG1 (125161716): 1-phosphatidylinositol 4,5-bisphosphate phosphodiesterase gamma-1 isoform X1 [K01116; EC 3.1.4.11]
CDK5 (125160201): cyclin-dependent kinase 5 isoform X1 [K02090; EC 2.7.11.22]
FZD3 (125164287): frizzled-3 isoform X1 [K02329]
PIK3R2 (125150373): phosphatidylinositol 3-kinase regulatory subunit beta [K02649]
PIK3R1 (125161995): phosphatidylinositol 3-kinase regulatory subunit alpha isoform X1 [K02649]
PIK3R3 (125172124): phosphatidylinositol 3-kinase regulatory subunit gamma isoform X1 [K02649]
PRKCA (125151135): protein kinase C alpha type [K02677; EC 2.7.11.13]
HRAS (125146782): GTPase HRas isoform X1 [K02833]
GSK3B (125174815): glycogen synthase kinase-3 beta isoform X1 [K03083; EC 2.7.11.26]
CXCR4 (125172354): C-X-C chemokine receptor type 4 [K04189]
PARD3 (125169973): partitioning defective 3 homolog isoform X1 [K04237]
PPP3CB (125148291): serine/threonine-protein phosphatase 2B catalytic subunit [K04348; EC 3.1.3.16]
PPP3CC (125163277): serine/threonine-protein phosphatase 2B catalytic subunit [K04348; EC 3.1.3.16]
PPP3CA (125163459): serine/threonine-protein phosphatase 2B catalytic subunit [K04348; EC 3.1.3.16]
RASA1 (125147761): Ras GTPase-activating protein 1 [K04352]
RAF1 (125152491): RAF proto-oncogene serine/threonine-protein kinase isoform X1 [K04366; EC 2.7.11.1]
MAPK1 (125149069): mitogen-activated protein kinase 1 [K04371; EC 2.7.11.24]
MAPK3 (125154521): mitogen-activated protein kinase 3 isoform X1 [K04371; EC 2.7.11.24]
RAC1 (125154068): ras-related C3 botulinum toxin substrate 1 isoform X1 [K04392]
CDC42 (125172271): cell division control protein 42 homolog isoform X1 [K04393]
PAK1 (125176605): serine/threonine-protein kinase PAK 1 [K04409; EC 2.7.11.1]
PAK2 (125174749): serine/threonine-protein kinase PAK 2 [K04410; EC 2.7.11.1]
RHOA (125151867): transforming protein RhoA [K04513]
ROCK1 (125148757): rho-associated protein kinase 1 isoform X1 [K04514; EC 2.7.11.39]
CAMK2G (125147418): calcium/calmodulin-dependent protein kinase type II subunit gamma isoform X1 [K04515; EC 2.7.11.17]
CAMK2B (125160440): calcium/calmodulin-dependent protein kinase type II subunit beta isoform X1 [K04515; EC 2.7.11.17]
CAMK2D (125163373): calcium/calmodulin-dependent protein kinase type II subunit delta isoform X1 [K04515; EC 2.7.11.17]
CAMK2A (125171549): calcium/calmodulin-dependent protein kinase type II subunit alpha [K04515; EC 2.7.11.17]
GNAI2 (125157897): guanine nucleotide-binding protein G(i) subunit alpha-2 [K04630]
GNAI1 (125160707): guanine nucleotide-binding protein G(i) subunit alpha-1 isoform X1 [K04630]
GNAI3 (125171553): guanine nucleotide-binding protein G(i) subunit alpha-3 [K04630]
BMPR2 (125172537): bone morphogenetic protein receptor type-2 [K04671; EC 2.7.11.30]
TRPC1 (125175030): transient receptor potential cation channel subfamily C member 1 [K04964]
TRPC3 (125163911): transient receptor potential cation channel subfamily C member 3 [K04966]
TRPC4 (125171988): transient receptor potential cation channel subfamily C member 4 [K04967]
TRPC5 (125157274): transient receptor potential cation channel subfamily C member 5 [K04968]
TRPC6 (125176888): transient receptor potential cation channel subfamily C member 6 [K04969]
MET (125160764): hepatocyte growth factor receptor isoform X1 [K05099; EC 2.7.10.1]
EPHA1 (125154485): ephrin type-A receptor 1 isoform X1 [K05102; EC 2.7.10.1]
EPHA2 (125173072): ephrin type-A receptor 2 isoform X1 [K05103; EC 2.7.10.1]
EPHA3 (125175398): ephrin type-A receptor 3 isoform X1 [K05104; EC 2.7.10.1]
EPHA4 (125173495): ephrin type-A receptor 4 isoform X1 [K05105; EC 2.7.10.1]
EPHA5 (125164550): ephrin type-A receptor 5 isoform X1 [K05106; EC 2.7.10.1]
EPHA6 (125175011): ephrin type-A receptor 6 isoform X1 [K05107; EC 2.7.10.1]
EPHA7 (125166737): ephrin type-A receptor 7 isoform X1 [K05108; EC 2.7.10.1]
EPHA8 (125172667): ephrin type-A receptor 8 [K05109; EC 2.7.10.1]
EPHB1 (125175668): ephrin type-B receptor 1 isoform X1 [K05110; EC 2.7.10.1]
EPHB2 (125173948): ephrin type-B receptor 2 isoform X1 [K05111; EC 2.7.10.1]
EPHB3 (125175629): ephrin type-B receptor 3 [K05112; EC 2.7.10.1]
EPHB4 (125154574): ephrin type-B receptor 4 isoform X1 [K05113; EC 2.7.10.1]
EPHB6 (125160609): ephrin type-B receptor 6 isoform X1 [K05114; EC 2.7.10.1]
RYK (125175009): tyrosine-protein kinase RYK isoform X1 [K05128; EC 2.7.10.1]
EFNA4 (125155391): ephrin-A4 isoform X1 [K05462]
EFNA3 (125155441): ephrin-A3 [K05462]
EFNA1 (125155630): ephrin-A1 isoform X1 [K05462]
EFNA2 (125159753): ephrin-A2 isoform X1 [K05462]
EFNA5 (125163246): ephrin-A5 isoform X1 [K05462]
EFNB3 (125151692): ephrin-B3 [K05463]
EFNB1 (125157719): ephrin-B1 [K05463]
EFNB2 (125166004): ephrin-B2 isoform X1 [K05463]
FYN (125165365): tyrosine-protein kinase Fyn isoform X1 [K05703; EC 2.7.10.2]
SRC (125162234): proto-oncogene tyrosine-protein kinase Src [K05704; EC 2.7.10.2]
ITGB1 (125170118): integrin beta-1 [K05719]
PTK2 (125156382): focal adhesion kinase 1 isoform X1 [K05725; EC 2.7.10.2]
PAK3 (125157540): serine/threonine-protein kinase PAK 3 [K05733; EC 2.7.11.1]
PAK4 (125152776): serine/threonine-protein kinase PAK 4 isoform X1 [K05734; EC 2.7.11.1]
PAK6 (125167324): serine/threonine-protein kinase PAK 6 [K05735; EC 2.7.11.1]
PAK5 (125162541): serine/threonine-protein kinase PAK 5 [K05736; EC 2.7.11.1]
LIMK1 (125154596): LIM domain kinase 1 isoform X1 [K05743; EC 2.7.11.1]
LIMK2 (125148861): LIM domain kinase 2 isoform X1 [K05744; EC 2.7.11.1]
ENAH (125159612): enabled [K05746]
125146517: cofilin-1-like [K05765]
CFL1 (125147112): cofilin-1 [K05765]
CFL2 (125168880): cofilin-2 [K05765]
SSH3 (125146719): protein phosphatase slingshot [K05766; EC 3.1.3.16, 3.1.3.48]
SSH1 (125148879): protein phosphatase slingshot [K05766; EC 3.1.3.16, 3.1.3.48]
SSH2 (125152167): protein phosphatase slingshot [K05766; EC 3.1.3.16, 3.1.3.48]
PLCG2 (125152537): 1-phosphatidylinositol 4,5-bisphosphate phosphodiesterase gamma-2 [K05859; EC 3.1.4.11]
PARD6G (125149356): partitioning defective 6 homolog gamma [K06093]
PARD6A (125152824): partitioning defective 6 homolog alpha isoform X1 [K06093]
PARD6B (125162675): partitioning defective 6 homolog beta [K06093]
PTCH1 (125150324): protein patched homolog 1 isoform X1 [K06225]
SMO (125160608): smoothened homolog [K06226]
PPP3R2 (125150161): serine/threonine-protein phosphatase 2B regulatory subunit [K06268]
PPP3R1 (125161600): serine/threonine-protein phosphatase 2B regulatory subunit [K06268]
ILK (125176251): integrin-linked protein kinase [K06272; EC 2.7.11.1]
PDPK1 (125153912): 3-phosphoinositide-dependent protein kinase 1 isoform X1 [K06276; EC 2.7.11.1]
SEMA4G (125147663): semaphorin 4 [K06521]
SEMA4D (125150250): semaphorin 4 [K06521]
SEMA4A (125154940): semaphorin 4 [K06521]
SEMA4C (125162414): semaphorin 4 [K06521]
SEMA4F (125162552): semaphorin 4 [K06521]
SEMA4B (125167993): semaphorin 4 [K06521]
SEMA7A (125167434): semaphorin 7 [K06529]
L1CAM (125159375): neural cell adhesion molecule L1 isoform X1 [K06550]
PLXNC1 (125169992): plexin C [K06572]
ABL1 (125150238): tyrosine-protein kinase ABL1 isoform X1 [K06619; EC 2.7.10.2]
NRP1 (125169723): neuropilin 1 [K06724]
ROBO1 (125174928): roundabout homolog 1 isoform X1 [K06753]
ROBO2 (125175345): roundabout homolog 2 isoform X1 [K06754]
ROBO3 (125176612): roundabout homolog 3 isoform X1 [K06755]
DCC (125149709): netrin receptor DCC [K06765]
NEO1 (125168386): neogenin isoform X1 [K06766]
PLXNA2 (125155622): plexin A [K06820]
PLXNA3 (125159364): plexin A [K06820]
PLXNA4 (125160197): plexin A [K06820]
PLXNA1 (125160801): plexin A [K06820]
PLXNB1 (125158773): plexin B [K06821]
PLXNB3 (125159357): plexin B [K06821]
PLXNB2 (125170698): plexin B [K06821]
SLIT1 (125147612): slit 1 [K06838]
SLIT2 (125164428): slit 2 [K06839]
SEMA3G (125151989): semaphorin 3 [K06840]
SEMA3B (125160587): semaphorin 3 [K06840]
SEMA3F (125160710): semaphorin 3 [K06840]
SEMA3C (125160936): semaphorin 3 [K06840]
SEMA3D (125160938): semaphorin 3 [K06840]
SEMA3A (125161143): semaphorin 3 [K06840]
SEMA3E (125161324): semaphorin 3 [K06840]
SEMA5A (125169331): semaphorin 5 [K06841]
SEMA5B (125175590): semaphorin 5 [K06841]
SEMA6C (125159507): semaphorin 6 [K06842]
SEMA6B (125160839): semaphorin 6 [K06842]
SEMA6D (125168673): semaphorin 6 [K06842]
SEMA6A (125170649): semaphorin 6 [K06842]
NTN1 (125152134): netrin 1 [K06843]
NTN3 (125154620): netrin 3 [K06844]
NTN4 (125170406): netrin 4 [K06845]
PTPN11 (125149114): tyrosine-protein phosphatase non-receptor type 11 [K07293; EC 3.1.3.48]
125174008: tyrosine-protein phosphatase non-receptor type 11 [K07293; EC 3.1.3.48]
NCK1 (125175373): NCK adaptor protein 1 [K07365]
ABLIM1 (125148425): actin-binding LIM protein [K07520]
ABLIM2 (125159229): actin-binding LIM protein [K07520]
ABLIM3 (125165369): actin-binding LIM protein [K07520]
UNC5B (125147840): netrin receptor UNC5B isoform X1 [K07521]
UNC5A (125148873): netrin receptor UNC5A isoform X1 [K07521]
UNC5C (125164051): netrin receptor UNC5C isoform X1 [K07521]
UNC5D (125164362): netrin receptor UNC5D isoform X1 [K07521]
NTNG1 (125172642): netrin-G1 [K07522]
LRRC4C (125147143): leucine-rich repeat-containing protein 4C [K07523]
RGS3 (125150410): regulator of G-protein signalling 3 [K07524]
NGEF (125174091): neuronal guanine nucleotide exchange factor [K07525]
SRGAP2 (125154986): SLIT-ROBO Rho GTPase activating protein [K07526]
SRGAP3 (125160730): SLIT-ROBO Rho GTPase activating protein [K07526]
SRGAP1 (125169591): SLIT-ROBO Rho GTPase activating protein [K07526]
FES (125167820): tyrosine-protein kinase Fes/Fps [K07527; EC 2.7.10.2]
DPYSL2 (125164358): dihydropyrimidinase-related protein 2 [K07528]
RHOD (125146926): Ras homolog gene family, member D [K07530]
RND1 (125171177): Rho family GTPase 1 [K07531]
ARHGEF12 (125176386): rho guanine nucleotide exchange factor 12 isoform X1 [K07532]
KRAS (125170295): GTPase KRas [K07827]
NRAS (125171937): GTPase NRas [K07828]
RRAS (125152929): ras-related protein R-Ras [K07829]
RAC2 (125170706): ras-related C3 botulinum toxin substrate 2 isoform X1 [K07860]
RAC3 (125151943): ras-related C3 botulinum toxin substrate 3 isoform X1 [K07861]
CXCL12 (125147958): stromal cell-derived factor 1 isoform X1 [K10031]
SHH (125154159): sonic hedgehog protein [K11988]
MYL5 (125159238): myosin light chain 5 [K12753]
MYL9 (125161739): myosin regulatory light polypeptide 9 isoform X1 [K12755]
125149159: myosin regulatory light polypeptide 9 [K12757]
125149160: myosin regulatory light chain 12B [K12757]
BMPR1B (125164655): bone morphogenetic protein receptor type-1B [K13578; EC 2.7.11.30]
LRRC4 (125160107): leucine-rich repeat-containing protein 4 [K16351]
NTNG2 (125150746): netrin-G2 [K16359]
BMP7 (125162737): bone morphogenetic protein 7 [K16621]
NFATC2 (125161878): nuclear factor of activated T-cells, cytoplasmic 2 isoform X1 [K17332]
NFATC3 (125152704): nuclear factor of activated T-cells, cytoplasmic 3 isoform X1 [K17333]
NFATC4 (125168751): nuclear factor of activated T-cells, cytoplasmic 4 isoform X1 [K17334]
ROCK2 (125158293): rho-associated protein kinase 2 isoform X1 [K17388; EC 2.7.11.39]
PRKCZ (125172978): protein kinase C zeta type [K18952; EC 2.7.11.13]
GDF7 (125163089): growth/differentiation factor 7 [K20013]
BOC (125175173): brother of CDO isoform X1 [K20020]
RGMA (125168224): repulsive guidance molecule A [K23096]
